Organism: Citrus clementina
Source: MapMan bin assignment (PLAZA 5.0)

Genes assigned to this bin (2):
- LOC18034739 (RNA polymerase I termination factor)
- LOC18052111 (RNA polymerase I termination factor)

MapMan bin: RNA biosynthesis > RNA polymerase I-dependent transcription > transcription termination factor (TTF1)
Identifier: 15.2.6
Parent bin: RNA biosynthesis > RNA polymerase I-dependent transcription
